Metabolic network rhea_ARATH of Arabidopsis thaliana (Mouse-ear cress): one group of reactions.

- histidinol-phosphatase: L-histidinol + phosphate <=> L-histidinol phosphate + H2O [generic compartment 1]. Genes: IMPL2
- 4'-phosphopantetheine phosphatase: (R)-4'-phosphopantetheine + H2O <=> (R)-pantetheine + phosphate [generic compartment 1]. Genes: PANK2
- phosphoglycolate phosphatase: 2-phosphoglycolate + H2O <=> glycolate + phosphate [generic compartment 1]. Genes: PGLP1 or AT5G36790 or PGLP2
- S-formylglutathione hydrolase: H(+) + formate + glutathione <=> S-formylglutathione + H2O [generic compartment 1]. Genes: SFGH
- thiamine phosphate phosphatase: thiamine phosphate + H2O <=> thiamine + phosphate [generic compartment 1]. Genes: AT4G29530 or AT5G32470
- (E)-caffeate + H(+) + shikimate <=> 5-O-[(E)-caffeoyl]-shikimate + H2O [generic compartment 1]. Genes: LysoPL2
- carboxylesterase: methyl (indol-3-yl)acetate + H2O <=> H(+) + (indol-3-yl)acetate + methanol [generic compartment 1]. Genes: MES16 or MES1 or ACL or MES3 or MES9 or MES17 or MES18 or MES7
- carboxylesterase: H(+) + methanol + jasmonate <=> methyl (-)-jasmonate + H2O [generic compartment 1]. Genes: MES10 or MES16 or MES1 or ACL or MES3 or MES9
- H(+) + ADP-alpha-D-ribose 1''-phosphate <=> ADP-alpha-D-ribose 1'',2''-cyclic phosphate + H2O [generic compartment 1]. Genes: AT4G18930
- 2',3'-cyclic-nucleotide 3'-phosphodiesterase: H(+) + adenosine 2'-phosphate <=> 2',3'-cyclophospho-AMP + H2O [generic compartment 1]. Genes: AT4G18930
- 2',3'-cyclic-nucleotide 3'-phosphodiesterase: guanosine 2'-phosphate + H(+) <=> 2',3'-cyclophospho-GMP + H2O [generic compartment 1]. Genes: AT4G18930
- 2',3'-cyclic-nucleotide 3'-phosphodiesterase: H(+) + cytidine 2'-phosphate <=> 2',3'-cyclophospho-CMP + H2O [generic compartment 1]. Genes: AT4G18930
- 2',3'-cyclic-nucleotide 3'-phosphodiesterase: uridine 2'-phosphate + H(+) <=> 2',3'-cyclophospho-UMP + H2O [generic compartment 1]. Genes: AT4G18930
- carboxylesterase: methyl salicylate + H2O <=> H(+) + methanol + salicylate [generic compartment 1]. Genes: MES1 or ACL or MES9 or MES7 or MES4
- sedoheptulose-bisphosphatase: D-sedoheptulose 1,7-bisphosphate + H2O <=> D-sedoheptulose 7-phosphate + phosphate [generic compartment 1]. Genes: SBPASE
- palmitoyl-CoA hydrolase: (5Z,8Z,11Z,14Z)-eicosatetraenoyl-CoA + H2O <=> (5Z,8Z,11Z,14Z)-eicosatetraenoate + CoA + H(+) [generic compartment 1]. Genes: AT1G01710
- fructose-2,6-bisphosphate 2-phosphatase: beta-D-fructose 6-phosphate + phosphate <=> beta-D-fructose 2,6-bisphosphate + H2O [generic compartment 1]. Genes: F2KP
- 2-carboxy-D-arabinitol-1-phosphatase: 2-carboxy-D-arabinitol + phosphate <=> 2-carboxy-D-arabinitol 1-phosphate + H2O [generic compartment 1]. Genes: AT5G22620
- inositol-phosphate phosphatase: myo-inositol + phosphate <=> a myo-inositol phosphate + H2O [generic compartment 1]. Genes: IMPL2 or IMPL1 or VTC4
- palmitoyl-CoA hydrolase: (9Z)-hexadecenoate + CoA + H(+) <=> (9Z)-hexadecenoyl-CoA + H2O [generic compartment 1]. Genes: AT1G01710
- palmitoyl-CoA hydrolase: (9Z,12Z)-octadecadienoate + CoA + H(+) <=> (9Z,12Z)-octadecadienoyl-CoA + H2O [generic compartment 1]. Genes: AT1G01710
- phospholipase C: a 1,2-diacyl-sn-glycerol + phosphocholine <=> a 1,2-diacyl-sn-glycero-3-phosphocholine + H2O [generic compartment 1]. Genes: NPC4 or NPC5
- protein-tyrosine-phosphatase: L-tyrosyl-[protein] + phosphate <=> rheaG:10137 + H2O [generic compartment 1]. Genes: PHS1 or MKP2 or DSPTP1 or AT2G35680 or AT5G56610 or CDC25 or EYA or IBR5 or MKP1 or PTEN1 or PEN2 or PEN3 or PTP1 or AT3G09970 or AT3G09960
- triacylglycerol lipase: a fatty acid + a diacylglycerol <=> a triacylglycerol + H2O [generic compartment 1]. Genes: LIP1 or MPL1 or AT2G30550 or SDP1-LIKE or SDP1
- phosphatidylinositol-3-phosphatase: a 1,2-diacyl-sn-glycero-3-phospho-(1D-myo-inositol-3-phosphate) + H2O <=> a 1,2-diacyl-sn-glycero-3-phospho-(1D-myo-inositol) + phosphate [generic compartment 1]. Genes: MTM1 or MTM2 or ATSAC1
- glycerophosphodiester phosphodiesterase: an alcohol + sn-glycerol 3-phosphate <=> a sn-glycero-3-phosphodiester + H2O [generic compartment 1]. Genes: SNC4 or SRG3 or GDPD2 or GDPD3 or GDPD4 or GDPD5 or GDPD6 or SVL2 or SHV3 or SVL1 or SVL3 or SVL4 or SVL5
- galactolipase: 3-beta-D-galactosyl-sn-glycerol + 2 a fatty acid <=> a 1,2-diacyl-3-O-(beta-D-galactosyl)-sn-glycerol + 2 H2O [generic compartment 1]. Genes: DGL or AT3G61680 or AT1G02660 or AT3G62590
- D-aminoacyl-tRNA deacylase: a tRNA + a D-alpha-amino acid <=> a D-aminoacyl-tRNA + H2O [generic compartment 1]. Genes: GEK1
- polynucleotide 3'-phosphatase: a 3'-end 2'-deoxyribonucleotide-DNA + phosphate <=> a 3'end (2'-deoxyribonucleotide 3'-phosphate)-DNA + H2O [generic compartment 1]. Genes: AT3G14890
- phospholipase D: a 1,2-diacyl-sn-glycero-3-phosphocholine + H2O <=> a 1,2-diacyl-sn-glycero-3-phosphate + choline [generic compartment 1]. Genes: PLDALPHA1 or PLDALPHA2 or PLDALPHA3 or PLDEPSILON or PLDBETA1 or PLDBETA2 or PLDDELTA or PLDGAMMA1 or PLDGAMMA2 or PLDGAMMA3 or PLDP1 or PLDP2
- acid phosphatase: an alcohol + phosphate <=> a phosphate monoester + H2O [generic compartment 1]. Genes: PAP17 or PAP26 or PAP10 or PAP11 or PAP12 or PAP13 or PAP15 or PAP18 or PAP19 or PAP20 or PAP21 or PAP22 or PAP23 or PAP25 or PAP3 or AT1G25230 or PAP5 or PAP6 or PAP7 or PAP8
- oleoyl-[acyl-carrier-protein] hydrolase: holo-[ACP] + (9Z)-octadecenoate <=> (9Z)-octadecenoyl-[ACP] + H2O [generic compartment 1]. Genes: FaTA or AT4G13050
- phospholipase A2: a 1-acyl-sn-glycero-3-phosphocholine + a fatty acid <=> a 1,2-diacyl-sn-glycero-3-phosphocholine + H2O [generic compartment 1]. Genes: PLA2-ALPHA or PLA2-BETA or PLA2-GAMMA or PLA2-DELTA
- acyl-CoA hydrolase: CoA + a fatty acid <=> a fatty acyl-CoA + H2O [generic compartment 1]. Genes: AT4G00520 or AT1G01710
- phospholipase A1: a 2-acyl-sn-glycero-3-phosphocholine + a fatty acid <=> a 1,2-diacyl-sn-glycero-3-phosphocholine + H2O [generic compartment 1]. Genes: LCAT3 or DAD1 or DGL or AT3G61680 or AT1G02660 or AT3G62590
- chlorophyllase: phytol + a chlorophyllide <=> a chlorophyll + H2O [generic compartment 1]. Genes: CLH1 or CLH2
- protein-serine/threonine phosphatase: O-phospho-L-seryl-[protein] + H2O <=> L-seryl-[protein] + phosphate [generic compartment 1]. Genes: AT2G40860 or WOL or BSL1 or BSL2 or BSL3 or BSU1 or CPL1 or CPL2 or CPL3 or CPL4 or CPL5 or PHS1 or MKP2 or DSPTP1 or FYPP1 or FYPP3 or AT1G03590 or AT1G07160 or HAI2 or PLL5 or AT1G09160 or AT1G16220 or HAB2 or AT1G18030 or PAPP2C or AT1G34750 or AT1G43900 or AT1G47380 or AT1G48040 or AT1G67820 or AT1G68410 or HAB1 or AT1G78200 or AT1G79630 or At2g20050/At2g20040 or PIA1 or AT2G25070 or DBP1 or PLL4 or HAI3 or AT2G30020 or PBCP or PP2CG1 or AT2G34740 or PLL1 or PP2C5 or POL or AT3G02750 or AT3G05640 or AT3G06270 or PLL3 or PP2CA or AT3G12620 or AT3G15260 or AT3G16560 or AT3G16800 or AT3G17090 or AT3G17250 or AT3G51370 or AT3G51470 or AT3G55050 or AT3G62260 or AT3G63320 or AT3G63340 or PP2C52 or AT4G08260 or AT4G11040 or AT4G16580 or ABI1 or TAP38 or AT4G28400 or WIN2 or AT4G31860 or AT4G32950 or AT4G33500 or AT4G33920 or AT4G38520 or AT5G01700 or PLL2 or AT5G02760 or AT5G06750 or AT5G10740 or KAPP or AT5G24940 or AT5G26010 or AT5G27930 or PP2C74 or AHG1 or AT5G53140 or ABI2 or HAI1 or AT5G66080 or AT5G66720 or TOPP1 or TOPP2 or TOPP3 or TOPP4 or TOPP5 or TOPP7 or TOPP6 or TOPP8 or TOPP9 or PP2A-1 or PP2A-2 or PP2A-3 or PP2A-4 or PP2A or PP5.2 or AT1G48120 or PP7 or PPX1 or PPX2 or AT5G26760 or AT2G35680 or AT5G56610 or AT4G06599
- carboxylesterase: a carboxylic ester + H2O <=> an alcohol + a carboxylate [generic compartment 1]. Genes: AT3G27320 or CXE12 or CXE13 or CXE16 or CXE17 or CXE18 or AT1G19190 or CXE20 or AT1G47480 or AT1G49640 or AT1G49650 or CXE5 or AT1G68620 or AT2G03550 or AT2G45600 or AT2G45610 or SAG101
- hydroxyacylglutathione hydrolase: an S-(2-hydroxyacyl)glutathione + H2O <=> glutathione + a 2-hydroxy carboxylate [generic compartment 1]. Genes: GLY2 or GLX2-4 or GLX2-1 or GLX2-5
- phosphatidate phosphatase: a 1,2-diacyl-sn-glycerol + phosphate <=> a 1,2-diacyl-sn-glycero-3-phosphate + H2O [generic compartment 1]. Genes: PAH1 or PAH2
- phosphoinositide phospholipase C: a 1,2-diacyl-sn-glycerol + 1D-myo-inositol 1,4,5-trisphosphate <=> a 1,2-diacyl-sn-glycero-3-phospho-(1D-myo-inositol-4,5-bisphosphate) + H2O [generic compartment 1]. Genes: PLC1 or PLC2 or PLC1 or PLC4 or PLC5 or AT2G40116 or AT3G55940 or PLC8 or PLC9
- phosphatidylglycerophosphatase: a 1,2-diacyl-sn-glycero-3-phospho-(1'-sn-glycerol) + phosphate <=> a 1,2-diacyl-sn-glycero-3-phospho-(1'-sn-glycero-3'-phosphate) + H2O [generic compartment 1]. Genes: AT2G35680 or AT5G56610 or AT3G58830
- phospholipase A1: hexadecanoate + 2-(9Z,12Z-octadecadienoyl)-sn-glycero-3-phosphocholine + H(+) <=> 1-hexadecanoyl-2-(9Z,12Z-octadecadienoyl)-sn-glycero-3-phosphocholine + H2O [generic compartment 1]. Genes: DAD1
- oleoyl-[acyl-carrier-protein] hydrolase: hexadecanoate + holo-[ACP] <=> hexadecanoyl-[ACP] + H2O [generic compartment 1]. Genes: FATB
- protein-serine/threonine phosphatase: L-threonyl-[protein] + phosphate <=> O-phospho-L-threonyl-[protein] + H2O [generic compartment 1]. Genes: AT2G40860 or WOL or BSL1 or BSL2 or BSL3 or BSU1 or CPL1 or CPL2 or CPL3 or CPL4 or CPL5 or PHS1 or MKP2 or DSPTP1 or FYPP1 or FYPP3 or AT1G03590 or AT1G07160 or HAI2 or PLL5 or AT1G09160 or AT1G16220 or HAB2 or AT1G18030 or PAPP2C or AT1G34750 or AT1G43900 or AT1G47380 or AT1G48040 or AT1G67820 or AT1G68410 or HAB1 or AT1G78200 or AT1G79630 or At2g20050/At2g20040 or PIA1 or AT2G25070 or DBP1 or PLL4 or HAI3 or AT2G30020 or PBCP or PP2CG1 or AT2G34740 or PLL1 or PP2C5 or POL or AT3G02750 or AT3G05640 or AT3G06270 or PLL3 or PP2CA or AT3G12620 or AT3G15260 or AT3G16560 or AT3G16800 or AT3G17090 or AT3G17250 or AT3G51370 or AT3G51470 or AT3G55050 or AT3G62260 or AT3G63320 or AT3G63340 or PP2C52 or AT4G08260 or AT4G11040 or AT4G16580 or ABI1 or TAP38 or AT4G28400 or WIN2 or AT4G31860 or AT4G32950 or AT4G33500 or AT4G33920 or AT4G38520 or AT5G01700 or PLL2 or AT5G02760 or AT5G06750 or AT5G10740 or KAPP or AT5G24940 or AT5G26010 or AT5G27930 or PP2C74 or AHG1 or AT5G53140 or ABI2 or HAI1 or AT5G66080 or AT5G66720 or TOPP1 or TOPP2 or TOPP3 or TOPP4 or TOPP5 or TOPP7 or TOPP6 or TOPP8 or TOPP9 or PP2A-1 or PP2A-2 or PP2A-3 or PP2A-4 or PP2A or PP5.2 or AT1G48120 or PP7 or PPX1 or PPX2 or AT5G26760 or AT2G35680 or AT5G56610 or AT4G06599
- protein-S-isoprenylcysteine alpha-carbonyl methylesterase: [protein]-C-terminal S-[(2E,6E)-farnesyl]-L-cysteine + methanol <=> [protein]-C-terminal S-[(2E,6E)-farnesyl]-L-cysteine methyl ester + H2O [generic compartment 1]. Genes: PCME or ICME-LIKE1 or ICME-LIKE2
- D-aminoacyl-tRNA deacylase: glycyl-tRNA(Ala) + H2O <=> tRNA(Ala) + glycine [generic compartment 1]. Genes: GEK1
- peptidyl-tRNA hydrolase: a tRNA + an N-acyl-L-amino acid <=> an N-acyl-L-alpha-aminoacyl-tRNA + H2O [generic compartment 1]. Genes: AT1G18440 or AT5G19830
- palmitoyl-CoA hydrolase: (9Z)-octadecenoyl-CoA + H2O <=> CoA + (9Z)-octadecenoate + H(+) [generic compartment 1]. Genes: AT1G01710
- 6-phosphogluconolactonase: 6-phospho-D-glucono-1,5-lactone + H2O <=> 6-phospho-D-gluconate + H(+) [generic compartment 1]. Genes: PGL1 or PGL2 or EMB2024 or PGL4 or PGL5
- phosphatidylinositol-3,4,5-trisphosphate 3-phosphatase: a 1,2-diacyl-sn-glycero-3-phospho-(1D-myo-inositol-3,4,5-trisphosphate) + H2O <=> a 1,2-diacyl-sn-glycero-3-phospho-(1D-myo-inositol-4,5-bisphosphate) + phosphate [generic compartment 1]. Genes: PTEN1 or PEN2 or PEN3
- phosphatidylinositol-3,4,5-trisphosphate 5-phosphatase: a 1,2-diacyl-sn-glycero-3-phospho-(1D-myo-inositol-3,4-bisphosphate) + phosphate <=> a 1,2-diacyl-sn-glycero-3-phospho-(1D-myo-inositol-3,4,5-trisphosphate) + H2O [generic compartment 1]. Genes: 5PTase14 or FRA3 or AT1G71710 or CVP2 or CVL1 or AT2G01900 or 5PTASE11
- phosphatidylinositol-3,5-bisphosphate 3-phosphatase: a 1,2-diacyl-sn-glycero-3-phospho-(1D-myo-inositol-3,5-bisphosphate) + H2O <=> a 1,2-diacyl-sn-glycero-3-phospho-(1D-myo-inositol-5-phosphate) + phosphate [generic compartment 1]. Genes: MTM1 or MTM2
- phosphoinositide 5-phosphatase: a 1,2-diacyl-sn-glycero-3-phospho-(1D-myo-inositol 4-phosphate) + phosphate <=> a 1,2-diacyl-sn-glycero-3-phospho-(1D-myo-inositol-4,5-bisphosphate) + H2O [generic compartment 1]. Genes: 5PTase14 or FRA3 or AT1G71710 or CVP2 or CVL1 or AT2G01900 or 5PTASE11
- 3'(2'),5'-bisphosphate nucleotidase: adenosine 3',5'-bisphosphate + H2O <=> AMP + phosphate [generic compartment 1]. Genes: SAL1 or SAL2 or AT5G63990 or AT5G09290 or HL or AT4G05090
- 3'(2'),5'-bisphosphate nucleotidase: adenosine 5'-phosphosulfate + phosphate <=> 3'-phosphoadenylyl sulfate + H2O [generic compartment 1]. Genes: SAL1 or SAL2 or AT5G63990 or AT5G09290 or HL or AT4G05090
- palmitoyl-CoA hydrolase: dodecanoyl-CoA + H2O <=> CoA + H(+) + dodecanoate [generic compartment 1]. Genes: AT1G01710
- palmitoyl-CoA hydrolase: tetradecanoyl-CoA + H2O <=> CoA + H(+) + tetradecanoate [generic compartment 1]. Genes: AT1G01710
- palmitoyl-CoA hydrolase: hexadecanoate + CoA + H(+) <=> hexadecanoyl-CoA + H2O [generic compartment 1]. Genes: AT1G01710
- palmitoyl-CoA hydrolase: octadecanoyl-CoA + H2O <=> CoA + H(+) + octadecanoate [generic compartment 1]. Genes: AT1G01710
- chlorophyllase: chlorophyllide a + H(+) + phytol <=> chlorophyll a + H2O [generic compartment 1]. Genes: CLH1 or CLH2
- 3'(2'),5'-bisphosphate nucleotidase: AMP + phosphate <=> adenosine 2',5'-bisphosphate + H2O [generic compartment 1]. Genes: SAL1 or AT5G63990 or AT5G09290 or AT4G05090
- phosphoserine phosphatase: O-phospho-D-serine + H2O <=> D-serine + phosphate [generic compartment 1]. Genes: AT5G04120 or PSP
- 1D-myo-inositol hexakisphosphate + H2O <=> 1D-myo-inositol 1,2,3,5,6-pentakisphosphate + phosphate [generic compartment 1]. Genes: PAP15
- sucrose-phosphate phosphatase: sucrose + phosphate <=> sucrose 6(F)-phosphate + H2O [generic compartment 1]. Genes: SPP1 or AT2G35840 or AT3G54270 or SPP2
- acylglycerol lipase: (9Z)-octadecenoate + H(+) + glycerol <=> 1-(9Z-octadecenoyl)-glycerol + H2O [generic compartment 1]. Genes: AT3G14360
- inositol-polyphosphate 5-phosphatase: 1D-myo-inositol 1,4,5-trisphosphate + H2O <=> 1D-myo-inositol 1,4-bisphosphate + phosphate [generic compartment 1]. Genes: IP5PI or IP5PII or 5PTase12 or 5PTASE13 or 5PTase14 or FRA3
- inositol-1,4-bisphosphate 1-phosphatase: 1D-myo-inositol 1,4-bisphosphate + H2O <=> 1D-myo-inositol 4-phosphate + phosphate [generic compartment 1]. Genes: SAL1 or SAL2 or AT5G63990 or AT5G09290
- acireductone synthase: 1,2-dihydroxy-5-(methylsulfanyl)pent-1-en-3-one + phosphate <=> 5-methylsulfanyl-2,3-dioxopentyl phosphate + H2O [generic compartment 1]. Genes: AT5G53850
- trehalose-phosphatase: alpha,alpha-trehalose + phosphate <=> alpha,alpha-trehalose 6-phosphate + H2O [generic compartment 1]. Genes: ATTPPA or TPPB or TPPC or TPPD or TPPE or TPPF or TPPG or TPPH or TPPI or TPPJ
- fructose-bisphosphatase: beta-D-fructose 6-phosphate + phosphate <=> beta-D-fructose 1,6-bisphosphate + H2O [generic compartment 1]. Genes: HCEF1 or FBP
- 3-hydroxyisobutyryl-CoA hydrolase: CoA + 3-hydroxy-2-methylpropanoate + H(+) <=> 3-hydroxy-2-methylpropanoyl-CoA + H2O [generic compartment 1]. Genes: CHY1 or AT2G30650 or AT2G30660
- glycerol-1-phosphatase: sn-glycerol 1-phosphate + H2O <=> glycerol + phosphate [generic compartment 1]. Genes: GPP1 or GS1
- glycerol-1-phosphatase: sn-glycerol 3-phosphate + H2O <=> glycerol + phosphate [generic compartment 1]. Genes: GPP1 or GS1
- L-galactose 1-phosphate phosphatase: L-galactose + phosphate <=> beta-L-galactose 1-phosphate + H2O [generic compartment 1]. Genes: IMPL2 or VTC4
- phosphoserine phosphatase: O-phospho-L-serine + H2O <=> L-serine + phosphate [generic compartment 1]. Genes: AT5G04120 or PSP
- 2-lysophosphatidate phosphatase: a 1-acyl-sn-glycero-3-phosphate + H2O <=> a 1-acyl-sn-glycerol + phosphate [generic compartment 1]. Genes: NPC3
- inositol-polyphosphate 5-phosphatase: 1D-myo-inositol 1,3,4-trisphosphate + phosphate <=> 1D-myo-inositol 1,3,4,5-tetrakisphosphate + H2O [generic compartment 1]. Genes: IP5PI or IP5PII
- inositol-1,4-bisphosphate 1-phosphatase: 1D-myo-inositol 3,4-bisphosphate + phosphate <=> 1D-myo-inositol 1,3,4-trisphosphate + H2O [generic compartment 1]. Genes: SAL1 or AT5G63990 or AT5G09290
- FMN hydrolase: FMN + H2O <=> riboflavin + phosphate [generic compartment 1]. Genes: FHY1 or FMN/FHY
- 5-amino-6-(5-phospho-D-ribitylamino)uracil phosphatase: 5-amino-6-(5-phospho-D-ribitylamino)uracil + H2O <=> 5-amino-6-(D-ribitylamino)uracil + phosphate [generic compartment 1]. Genes: FHY1 or GPP1 or AT4G11570

Group: Hydrolases: acting on ester bonds (EC 3.1)
